Organism: Thiohalobacter thiocyanaticus. Proteins placed by automatic annotation (unreviewed entries).

Member: pyridoxal 5'-phosphate synthase (glutamine hydrolyzing) (EC 4.3.3.6). Genes: pdxS (FOKN1_0488, A0A1Z4VN80), pdxS (D6C00_06995, A0A426QIX7)
  aldehydo-D-ribose 5-phosphate + D-glyceraldehyde 3-phosphate + L-glutamine = pyridoxal 5'-phosphate + L-glutamate + phosphate + 3 H2O + H(+) [RHEA:31507]

Pathway: pyridoxal 5'-phosphate biosynthesis (cofactor biosynthesis) in Thiohalobacter thiocyanaticus.
